Phenylalanine metabolism in Bacteroides uniformis ERR1203944
Subsystem of AGORA2 Bacteroides uniformis ERR1203944, a genome-scale metabolic model of Bacteroides uniformis ERR1203944, version 2.01. It holds 13 reactions and 11 genes.

1. 3-deoxy-D-arabino-heptulosonate 7-phosphate synthetase (DDPA), EC 4.1.2.15
   D-Erythrose 4-phosphate + Water + Phosphoenolpyruvate => 2-Dehydro-3-deoxy-D-arabino-heptonate 7-phosphate + hydrogenphosphate  (cytosol)
   Genes: unknown genes and ERR1203944.contigs.RAST.CDS.3349

2. 3-dehydroquinate synthase (DHQS), EC 4.2.3.4
   2-Dehydro-3-deoxy-D-arabino-heptonate 7-phosphate => 3-Dehydroquinate + hydrogenphosphate  (cytosol)
   Genes: ERR1203944.contigs.RAST.CDS.2714

3. 3-dehydroquinate dehydratase, irreversible (DHQTi), EC 4.2.1.10
   3-Dehydroquinate => 3-Dehydroshikimate + Water  (cytosol)
   Genes: ERR1203944.contigs.RAST.CDS.1743

4. shikimate dehydrogenase (SHK3Dr), EC 1.1.1.25
   3-Dehydroshikimate + proton + Nicotinamide adenine dinucleotide phosphate - reduced <=> Nicotinamide adenine dinucleotide phosphate + Shikimate  (cytosol)
   Genes: ERR1203944.contigs.RAST.CDS.2885

5. shikimate kinase (SHKK), EC 2.7.1.71
   ATP + Shikimate => ADP + proton + Shikimate 5-phosphate  (cytosol)
   Genes: ERR1203944.contigs.RAST.CDS.2215

6. 3-phosphoshikimate 1-carboxyvinyltransferase (PSCVT), EC 2.5.1.19
   Phosphoenolpyruvate + Shikimate 5-phosphate <=> 5-O-(1-Carboxyvinyl)-3-phosphoshikimate + hydrogenphosphate  (cytosol)
   Genes: ERR1203944.contigs.RAST.CDS.2701

7. chorismate synthase (CHORS), EC 4.2.3.5
   5-O-(1-Carboxyvinyl)-3-phosphoshikimate => chorismate + hydrogenphosphate  (cytosol)
   Genes: ERR1203944.contigs.RAST.CDS.3492

8. chorismate mutase (CHORM), EC 5.4.99.5
   chorismate => Prephenate  (cytosol)

9. L-arogenate:2-oxoglutarate aminotransferase (LARGNAT), EC 2.6.1.57
   L-Arogenate + Oxaloacetate <=> L-aspartate + Prephenate  (cytosol)
   Genes: ERR1203944.contigs.RAST.CDS.3350 or ERR1203944.contigs.RAST.CDS.2184

10. prephenate dehydratase (PPNDH), EC 4.2.1.51
   proton + Prephenate => Carbon dioxide + Water + keto-phenylpyruvate  (cytosol)
   Genes: ERR1203944.contigs.RAST.CDS.3351

11. indolepyruvate ferredoxin oxidoreductase (phenylpyvurate) (IOR2), EC 1.2.7.8
   Coenzyme A + Oxidized ferredoxin + proton + keto-phenylpyruvate <=> Carbon dioxide + Reduced ferredoxin + phenylacetyl-CoA(4-)  (cytosol)

12. phenylacetate-CoA ligase (PACCOALr), EC 6.2.1.30
   ATP + Coenzyme A + phenylacetate <=> AMP + phenylacetyl-CoA(4-) + Diphosphate  (cytosol)

13. Phenylalanine Transaminase (PHETA1), EC 2.6.1.1, 2.6.1.42, 2.6.1.5, 2.6.1.57, 2.6.1.58, 2.6.1.9
   2-Oxoglutarate + L-phenylalanine <=> L-glutamate + keto-phenylpyruvate  (cytosol)
   Genes: ERR1203944.contigs.RAST.CDS.3350 or (ERR1203944.contigs.RAST.CDS.2184 and ERR1203944.contigs.RAST.CDS.3730)